Organism: Cicer arietinum

Inferred computationally, by protein orthology, from the curated rice pathway; names of forms and residue numbers follow that pathway's proteins.

Steps in order:

Reaction 1: Farnesyl-diphosphate farnesyltransferase
Reaction: FAPP -> PPi + PSQPP
Location: cytosol
Catalysed by: Ca_15420, obsolete farnesyl-diphosphate farnesyltransferase activity (EC 2.5.1.21)
Where:
  FAPP = 2-trans,6-trans-farnesyl diphosphate(3-)
  PSQPP = presqualene diphosphate
Leads to: step 2

Reaction 2: presqualene diphosphate+NAD(P)H->squalene+NAD(P)++diphosphate
Reaction: PSQPP + NAD(P)H -> SQNE + NAD(P)+ + PPi
Location: cytosol
Catalysed by: Ca_15420, obsolete farnesyl-diphosphate farnesyltransferase activity (EC 2.5.1.21)
Where:
  NAD(P)H = any of NADH, NADPH
  SQNE = squalene
  NAD(P)+ = any of NAD+, NADP+

Genes (1): Ca_15420

Name of the pathway: Cholesterol biosynthesis II (via 24,25-dihydrolanosterol)
Plant Reactome R-CAR-1119286; GO: obsolete cholesterol biosynthetic process via 24,25-dihydrolanosterol (GO:0033488)

Parent pathway: Fatty acid and lipid metabolism